L-glutamate biosynthesis via GLT pathway in Elsinoe batatas

Class: Amino-acid biosynthesis. Proteins placed by automatic annotation (unreviewed entries).

Sub-pathway: L-glutamate from 2-oxoglutarate and L-glutamine (NAD(+) route)
Step 1 of 1: glutamate synthase (NADH) (EC 1.4.1.14). Genes: KVT40_006450 (A0A8K0L090)
  2 L-glutamate + NAD(+) = L-glutamine + 2-oxoglutarate + NADH + H(+) [RHEA:13753]
